A KEGG organism pathway
Organism: Ensifer adhaerens OV14 (Prokaryotes > Bacteria > Alphaproteobacteria > Ensifer)
Genes are placed on KEGG's reference pathway by orthology. The organism may not use every step.

Genes:
- dnaQ (OV14_0881): DNA polymerase III, epsilon subunit [K02342; EC 2.7.7.7]
- dnaE2 (OV14_2339): DNA polymerase III, alpha subunit [K02337; EC 2.7.7.7]
- dnaX (OV14_1074): DNA polymerase III, subunits gamma and tau [K02343; EC 2.7.7.7]
- OV14_2838: DNA polymerase III, delta prime subunit [K02341; EC 2.7.7.7]
- OV14_0868: DNA polymerase III, delta subunit protein [K02340; EC 2.7.7.7]
- OV14_2178: DNA polymerase III, chi subunit protein [K02339; EC 2.7.7.7]
- dnaN (OV14_1226): DNA polymerase III, beta subunit [K02338; EC 2.7.7.7]
- dnaN (OV14_0069): DNA polymerase III, beta subunit [K02338; EC 2.7.7.7]
- OV14_2151: replicative DNA helicase [K02314; EC 5.6.2.3]
- dnaG (OV14_3763): DNA primase [K02316; EC 2.7.7.101]
- OV14_2887: ssDNA-binding protein [K03111]
- rnhA (OV14_1855): ribonuclease H [K03469; EC 3.1.26.4]
- OV14_a1519: putative ribonuclease HI [K03469; EC 3.1.26.4]
- rnhB (OV14_1771): ribonuclease HII [K03470; EC 3.1.26.4]
- polA (OV14_1034): DNA polymerase I [K02335; EC 2.7.7.7]
- ligA (OV14_3569): DNA ligase [K01972; EC 6.5.1.2]

Name of this pathway: DNA replication - Ensifer adhaerens OV14
KEGG pathway ead03030
Class: Genetic Information Processing > Replication and repair
